3,4-dihydroxybenzoate biosynthesis in Pseudomonas taiwanensis

Class: Aromatic compound metabolism. Proteins placed by automatic annotation (unreviewed entries).

Sub-pathway: 3,4-dihydroxybenzoate from 3-dehydroquinate
Step 2 of 2: 3-dehydroshikimate dehydratase (EC 4.2.1.118). Genes: ICN73_17405 (A0A7L9GBD1)
  3-dehydroshikimate = 3,4-dihydroxybenzoate + H2O [RHEA:24848]
